Organism: Solanum lycopersicum
Source: MapMan bin assignment (PLAZA 5.0)

Nucleoporin (3):
- Solyc02g032380.3
- Solyc02g032450.3
- Solyc02g032480.3

Nucleoporin (1):
- LOC101255767 (zinc finger CCCH domain-containing protein 16)

MapMan bin: Protein translocation > nucleus > nucleocytoplasmic transport > nuclear pore complex (NPC) > cytoplasmic filaments
Identifier: 23.5.1.1.7
Parent bin: Protein translocation > nucleus > nucleocytoplasmic transport > nuclear pore complex (NPC)
Child terms with annotated genes: Protein translocation > nucleus > nucleocytoplasmic transport > nuclear pore complex (NPC) > cytoplasmic filaments > nucleoporin (NUP214) (3); Protein translocation > nucleus > nucleocytoplasmic transport > nuclear pore complex (NPC) > cytoplasmic filaments > nucleoporin (CG1) (1)
